Energy Metabolism in Bartonella taylorii 8TBB
Subsystem of EMBL GEMs Bartonella taylorii 8TBB, a genome-scale metabolic model of Bartonella taylorii 8TBB. It holds 3 reactions.
The model file names no subsystems; reactions are grouped by the subsystem or pathway that their identifiers have in BiGG, VMH, KEGG or MetaCyc, so a group may be only a fragment of its pathway.

1. Quinon:iron(III) oxidoreductase (FERIRDe)
   2 Fe3+ [extracellular space] + Ubiquinol [cytosol] → 2 Fe2+ [extracellular space] + 2 H+ [extracellular space] + Ubiquinone [cytosol]

2. Ferredoxin NADH linked hydrogenase (HYDFDN)
   3 H+ + NADH + Ferredoxin (reduced form 4:2) → 2 H2 + NAD+ + Ferredoxin (oxidized form 4:2)  (cytosol)

3. NAD:FAD oxidoreductase (NADFADOR)
   FADH2 + 2 NAD+ + Ferredoxin (reduced form 4:2) ⇌ FAD + 2 NADH + Ferredoxin (oxidized form 4:2)  (cytosol)